Pathway: N-Glycan biosynthesis - Plectropomus leopardus (leopard coralgrouper)
KEGG pathway plep00510
Organism: Plectropomus leopardus (leopard coralgrouper) (Eukaryotes > Animals > Fishes > other Teleostei)
Derived from the reference map by orthology, which does not show that the pathway is active here.
Class: Metabolism > Glycan biosynthesis and metabolism

[N-glycan biosynthesis, complex type (module M00075, complete in this genome)]
Step 1: (GlcNAc)3 (Man)5 (Asn)1 => (GlcNAc)3 (Man)3 (Asn)1. G00013 + 2 H2O <=> G00014 + 2 alpha-D-Mannose (R05984, EC 3.2.1.114). Catalysed by alpha-mannosidase II: man2a2 (121949968), man2a1 (121959715).
Step 2: (GlcNAc)3 (Man)3 (Asn)1 => (GlcNAc)4 (Man)3 (Asn)1. UDP-N-acetyl-D-glucosamine + G00014 <=> UDP + G00015 (R05985, EC 2.4.1.143). Catalysed by alpha-1,6-mannosyl-glycoprotein beta-1,2-N-acetylglucosaminyltransferase: si:ch73-91k6.2 (121955204), mgat2 (121955423).
Step 3: (GlcNAc)4 (Man)3 (Asn)1 => (GlcNAc)5 (Man)3 (Asn)1. UDP-N-acetyl-D-glucosamine + G00015 <=> UDP + G00019 (R05986, EC 2.4.1.144). Catalysed by beta-1,4-mannosyl-glycoprotein beta-1,4-N-acetylglucosaminyltransferase: mgat3b (121942389).
Step 4: From the product of step 2: (GlcNAc)4 (Man)3 (Asn)1 => (GlcNAc)5 (Man)3 (Asn)1. UDP-N-acetyl-D-glucosamine + G00015 <=> UDP + G00020 (R05987, EC 2.4.1.145). Catalysed by alpha-1,3-mannosylglycoprotein beta-1,4-N-acetylglucosaminyltransferase A/B: mgat4b (121947787), zgc:154054 (121948519), mgat4a (121948918).
Step 5: (GlcNAc)5 (Man)3 (Asn)1 => (GlcNAc)6 (Man)3 (Asn)1. UDP-N-acetyl-D-glucosamine + G00020 <=> UDP + G00021 (R05991, EC 2.4.1.155). Catalysed by alpha-1,3(6)-mannosylglycoprotein beta-1,6-N-acetyl-glucosaminyltransferase: 121949308, mgat5 (121962674); mannosyl alpha-1,6-glycoprotein beta-1,6-N-acetyl-glucosaminyltransferase, isozyme B: 121942362.
Step 6: (GlcNAc)6 (Man)3 (Asn)1 => (GlcNAc)7 (Man)3 (Asn)1. UDP-N-acetyl-D-glucosamine + G00021 <=> UDP + G00022 (R05992, EC 2.4.1.201). Catalysed by alpha-1,3-mannosylglycoprotein beta-1,4-N-acetylglucosaminyltransferase C: zgc:101663 (121946530), 121950129, mgat4c (121950657).
Step 7: From the product of step 2: (GlcNAc)4 (Man)3 (Asn)1 => Core fucose. GDP-L-fucose + G00015 <=> GDP + Core fucose (R05988, EC 2.4.1.68). Catalysed by glycoprotein 6-alpha-L-fucosyltransferase: fut8b (121955933).
Step 8: Core fucose => (Gal)2 (GlcNAc)4 (LFuc)1 (Man)3 (Asn)1. 2 UDP-D-galactose + Core fucose <=> 2 UDP + G00017 (R05989, EC 2.4.1.38). Catalysed by beta-1,4-galactosyltransferase 1: b4galt1l (121948152), 121960985, 121960986; beta-1,4-galactosyltransferase 2: b4galt2 (121951595); beta-1,4-galactosyltransferase 3: si:dkey-199f5.8 (121946371), b4galt3 (121947292).
Step 9: (Gal)2 (GlcNAc)4 (LFuc)1 (Man)3 (Asn)1 => DS 3. Reaction R05990. No gene is listed for this step.

[N-glycan precursor trimming (module M00073, complete in this genome)]
Step 1: (Glc)3 (GlcNAc)2 (Man)9 (Asn)1 => (Glc)2 (GlcNAc)2 (Man)9 (Asn)1. H2O + G00009 <=> beta-D-Glucose + G00171 (R05979, EC 3.2.1.106). Catalysed by mannosyl-oligosaccharide glucosidase: mogs (121942341).
Step 2: (Glc)2 (GlcNAc)2 (Man)9 (Asn)1 => (Glc)1 (GlcNAc)2 (Man)9 (Asn)1. H2O + G00171 <=> D-Glucose + G00010 (R05980, EC 3.2.1.207). Catalysed by mannosyl-oligosaccharide alpha-1,3-glucosidase: ganabb (121948382).
Step 3: (Glc)1 (GlcNAc)2 (Man)9 (Asn)1 => (GlcNAc)2 (Man)9 (Asn)1. H2O + G00010 <=> D-Glucose + G00011 (R05981, EC 3.2.1.207). Catalysed by mannosyl-oligosaccharide alpha-1,3-glucosidase: ganabb.
Step 4: (GlcNAc)2 (Man)9 (Asn)1 => (GlcNAc)2 (Man)8 (Asn)1. H2O + G00011 <=> D-Mannose + G10694 (R06722, EC 3.2.1.209). Catalysed by endoplasmic reticulum Man9GlcNAc2 1,2-alpha-mannosidase: man1b1b (121944325), man1b1a (121959882).
Step 5: (GlcNAc)2 (Man)8 (Asn)1 => (GlcNAc)2 (Man)5 (Asn)1. G10694 + 3 H2O <=> G00012 + 3 D-Mannose (R12479, EC 3.2.1.113). Catalysed by mannosyl-oligosaccharide alpha-1,2-mannosidase: 121945100, man1a2 (121948914), man1a1 (121955169).

[N-glycan precursor biosynthesis (module M00055, partly present)]
Step 1: Dolichyl phosphate => N-Acetyl-D-glucosaminyldiphosphodolichol. UDP-N-acetyl-alpha-D-glucosamine + Dolichyl phosphate <=> UMP + N-Acetyl-D-glucosaminyldiphosphodolichol (R05969, EC 2.7.8.15). Catalysed by UDP-N-acetylglucosamine--dolichyl-phosphate N-acetylglucosaminephosphotransferase: dpagt1 (121953059).
Step 2: N-Acetyl-D-glucosaminyldiphosphodolichol => N,N'-Chitobiosyldiphosphodolichol. UDP-N-acetyl-D-glucosamine + N-Acetyl-D-glucosaminyldiphosphodolichol <=> UDP + N,N'-Chitobiosyldiphosphodolichol (R05970, EC 2.4.1.141). Catalysed by beta-1,4-N-acetylglucosaminyltransferase: alg14 (121960790).
Step 3: N,N'-Chitobiosyldiphosphodolichol => (GlcNAc)2 (Man)1 (PP-Dol)1. GDP-D-mannose + N,N'-Chitobiosyldiphosphodolichol <=> GDP + G00003 (R05972, EC 2.4.1.142). Catalysed by beta-1,4-mannosyltransferase: alg1 (121956681).
Step 4: (GlcNAc)2 (Man)1 (PP-Dol)1 => (GlcNAc)2 (Man)2 (PP-Dol)1. GDP-D-mannose + G00003 <=> GDP + G00004 (R05973, EC 2.4.1.132). Catalysed by alpha-1,3/alpha-1,6-mannosyltransferase: alg2 (121946296).
Step 5: (GlcNAc)2 (Man)2 (PP-Dol)1 => (GlcNAc)2 (Man)3 (PP-Dol)1. GDP-D-mannose + G00004 <=> GDP + G00005 (R06238, EC 2.4.1.257). Catalysed by alpha-1,3/alpha-1,6-mannosyltransferase: alg2.
Step 6: (GlcNAc)2 (Man)3 (PP-Dol)1 => (GlcNAc)2 (Man)4 (PP-Dol)1. G00005 + GDP-D-mannose <=> G10526 + GDP (R06127, EC 2.4.1.131). Catalysed by alpha-1,2-mannosyltransferase: 121949579, alg11 (121962802).
Step 7: (GlcNAc)2 (Man)4 (PP-Dol)1 => (GlcNAc)2 (Man)5 (PP-Dol)1. G10526 + GDP-D-mannose <=> G00006 + GDP (R06128, EC 2.4.1.131). Catalysed by alpha-1,2-mannosyltransferase: 121949579, alg11.
Step 8: (GlcNAc)2 (Man)5 (PP-Dol)1 => (GlcNAc)2 (Man)6 (PP-Dol)1. Dolichyl phosphate D-mannose + G00006 <=> Dolichyl phosphate + G10595 (R06258, EC 2.4.1.258). Catalysed by alpha-1,3-mannosyltransferase: alg3 (121951113).
Step 9: (GlcNAc)2 (Man)6 (PP-Dol)1 => (GlcNAc)2 (Man)7 (PP-Dol)1. Dolichyl phosphate D-mannose + G10595 <=> Dolichyl phosphate + G10596 (R06259, EC 2.4.1.259). Catalysed by alpha-1,2-mannosyltransferase: alg9 (121952396).
Step 10: (GlcNAc)2 (Man)7 (PP-Dol)1 => (GlcNAc)2 (Man)8 (PP-Dol)1. Dolichyl phosphate D-mannose + G10596 <=> Dolichyl phosphate + G10597 (R06260, EC 2.4.1.260). Catalysed by alpha-1,6-mannosyltransferase: alg12 (121961146).
Step 11: (GlcNAc)2 (Man)8 (PP-Dol)1 => (GlcNAc)2 (Man)9 (PP-Dol)1. Dolichyl phosphate D-mannose + G10597 <=> Dolichyl phosphate + G00007 (R06261, EC 2.4.1.261). Catalysed by alpha-1,2-mannosyltransferase: alg9.
Step 12: From the substrate of step 1: Dolichyl phosphate => Dolichyl beta-D-glucosyl phosphate. UDP-glucose + Dolichyl phosphate <=> UDP + Dolichyl beta-D-glucosyl phosphate (R01005, EC 2.4.1.117). Catalysed by dolichyl-phosphate beta-glucosyltransferase: alg5 (121952533).
Step 13: Dolichyl beta-D-glucosyl phosphate + (GlcNAc)2 (Man)9 (PP-Dol)1 => (Glc)1 (GlcNAc)2 (Man)9 (PP-Dol)1. Dolichyl D-glucosyl phosphate + G00007 <=> Dolichyl phosphate + G10598 (R06262, EC 2.4.1.267). Catalysed by alpha-1,3-glucosyltransferase: alg6 (121940198).
Step 14: (Glc)1 (GlcNAc)2 (Man)9 (PP-Dol)1 => (Glc)2 (GlcNAc)2 (Man)9 (PP-Dol)1. Dolichyl D-glucosyl phosphate + G10598 <=> Dolichyl phosphate + G10599 (R06263, EC 2.4.1.265). Catalysed by alpha-1,3-glucosyltransferase: alg8 (121952715).
Step 15: (Glc)2 (GlcNAc)2 (Man)9 (PP-Dol)1 => (Glc)3 (GlcNAc)2 (Man)9 (PP-Dol)1. Dolichyl D-glucosyl phosphate + G10599 <=> Dolichyl phosphate + G00008 (R06264, EC 2.4.1.256). Catalysed by alpha-1,2-glucosyltransferase: alg10 (121961269).

[Further reactions]
(Glc)3 (GlcNAc)2 (Man)9 (PP-Dol)1 + Protein asparagine => Dolichyl diphosphate + (Glc)3 (GlcNAc)2 (Man)9 (Asn)1. Protein asparagine + G00008 <=> Dolichyl diphosphate + G00009 (R05976, EC 2.4.99.18). Catalysed by dolichyl-diphosphooligosaccharide---protein glycosyltransferase: 121945994, stt3a (121952872); dolichyl-diphosphooligosaccharide---protein glycosyltransferase subunit 1 (ribophorin I): rpn1 (121956654); dolichyl-diphosphooligosaccharide---protein glycosyltransferase subunit 2 (ribophorin II): rpn2 (121952585); dolichyl-diphosphooligosaccharide---protein glycosyltransferase subunit DAD1/OST2: dad1 (121951740); dolichyl-diphosphooligosaccharide---protein glycosyltransferase subunit DDOST/WBP1: ddost (121946936); dolichyl-diphosphooligosaccharide---protein glycosyltransferase subunit MAGT1/TUSC3: tusc3 (121942077), magt1 (121947920); oligosaccharyltransferase complex subunit OSTC: ostc (121962179); transmembrane protein 258: tmem258 (121950089); dolichyl-diphosphooligosaccharide--protein glycosyltransferase subunit KCP2: krtcap2 (121945986).
Dolichol => Dolichyl phosphate. CTP + Dolichol <=> CDP + Dolichyl phosphate (R01018, EC 2.7.1.108). Catalysed by dolichol kinase: dolk (121959569).
GDP-mannose + Dolichyl phosphate => Dolichyl phosphate D-mannose. GDP-mannose + Dolichyl phosphate <=> GDP + Dolichyl phosphate D-mannose (R01009, EC 2.4.1.83). Catalysed by dolichol-phosphate mannosyltransferase: dpm1 (121947460); dolichol phosphate-mannose biosynthesis regulatory protein: dpm2 (121960249); dolichol-phosphate mannosyltransferase subunit 3: dpm3 (121957855).
(GlcNAc)2 (Man)5 (Asn)1 => (GlcNAc)3 (Man)5 (Asn)1. UDP-N-acetyl-D-glucosamine + G00012 <=> UDP + G00013 (R05983, EC 2.4.1.101). Catalysed by alpha-1,3-mannosyl-glycoprotein beta-1,2-N-acetylglucosaminyltransferase: mgat1a (121939068), mgat1a (121945889), mgat1b (121957923).
Dolichyl diphosphate => Dolichyl phosphate. Dolichyl diphosphate + H2O <=> Dolichyl phosphate + Orthophosphate (R01004, EC 3.6.1.43). Catalysed by dolichyldiphosphatase: dolpp1 (121959813).
Polyprenol => Dolichol. Dolichol + NADP+ <=> Polyprenol + NADPH + H+ (R12299, EC 1.3.1.94). Catalysed by 3-oxo-5-alpha-steroid 4-dehydrogenase 3 / polyprenol reductase: srd5a3 (121941200), 121966138.
Polyprenol => ditrans,polycis-Polyprenal. Polyprenol + NAD+ <=> ditrans,polycis-Polyprenal + NADH + H+ (R13402, EC 1.1.1.441). Catalysed by polyprenol dehydrogenase [NAD(P)H]: dhrsx (121949546).
ditrans,polycis-Polyprenal => Dolichal. Dolichal + NADP+ <=> ditrans,polycis-Polyprenal + NADPH + H+ (R13444, EC 1.3.1.94). Catalysed by 3-oxo-5-alpha-steroid 4-dehydrogenase 3 / polyprenol reductase: srd5a3, 121966138.
Dolichal => Dolichol. Dolichol + NADP+ <=> Dolichal + NADPH + H+ (R13403, EC 1.1.1.441). Catalysed by polyprenol dehydrogenase [NAD(P)H]: dhrsx.

[Interactions and regulation (reference wiring, genes placed by orthology)]
man1b1b/man1b1a is linked to man1a2/man1a1/121945100 [MAN1A_C] (relation type not given).
man1a2/man1a1/121945100 [MAN1A_C] is linked to mgat1a/mgat1b (relation type not given).

[Other genes on the map]
st6gal2a (121949028): beta-galactoside alpha-2,6-sialyltransferase (sialyltransferase 2) [K00779; EC 2.4.3.1]

[Modules complete in this genome]
N-glycosylation by oligosaccharyltransferase (M00072)
N-glycan precursor trimming (M00073)
N-glycan biosynthesis, complex type (M00075)
